Organism: Thermosynechococcus vestitus BP-1. Proteins placed by automatic annotation (unreviewed entries).

Sub-pathway: 5-phospho-alpha-D-ribose 1-diphosphate from D-ribose 5-phosphate (route I)
Step 1 of 1: ribose-phosphate diphosphokinase (EC 2.7.6.1). Genes: prs (tlr1546, Q8DIN6)
  D-ribose 5-phosphate + ATP = 5-phospho-alpha-D-ribose 1-diphosphate + AMP + H(+) [RHEA:15609]

Pathway: 5-phospho-alpha-D-ribose 1-diphosphate biosynthesis (metabolic intermediate biosynthesis) in Thermosynechococcus vestitus BP-1.
